Lipid IV(A) biosynthesis in Rhizobium pisi

Class: Glycolipid biosynthesis. Proteins placed by automatic annotation (unreviewed entries).

Sub-pathway: lipid IV(A) from (3R)-3-hydroxytetradecanoyl-[acyl-carrier-protein] and UDP-N-acetyl-alpha-D-glucosamine
Step 1 of 6: acyl-[acyl-carrier-protein]--UDP-N-acetylglucosamine O-acyltransferase (EC 2.3.1.129). Genes: lpxA (FHS26_001728, A0A427N2A0)
  a (3R)-hydroxyacyl-[ACP] + UDP-N-acetyl-alpha-D-glucosamine = a UDP-3-O-[(3R)-3-hydroxyacyl]-N-acetyl-alpha-D-glucosamine + holo-[ACP] [RHEA:67812]
Step 2 of 6: UDP-3-O-acyl-N-acetylglucosamine deacetylase (EC 3.5.1.108). Genes: lpxC (FHS26_001108, A0A427N5V5)
  a UDP-3-O-[(3R)-3-hydroxyacyl]-N-acetyl-alpha-D-glucosamine + H2O = a UDP-3-O-[(3R)-3-hydroxyacyl]-alpha-D-glucosamine + acetate [RHEA:67816]
Step 6 of 6: tetraacyldisaccharide 4'-kinase (EC 2.7.1.130). Genes: lpxK (FHS26_001427, A0A3R9CAX4)
  a lipid A disaccharide + ATP = a lipid IVA + ADP + H(+) [RHEA:67840]
